Aminosugar metabolism in Lelliottia amnigena
Subsystem of Lelliottia_amnigena_S4_bc4_testmultiplegenomes (TheMEMOLab/SalmonMicrobialGenomeAtlas_SMGA), a genome-scale metabolic model of Lelliottia amnigena. It holds 16 reactions and 16 genes.

- N-acetylneuraminate -> N-acetyl-D-mannosamine + Pyruvate in the cytosol. N-Acetylneuraminate lyase (EC 4.1.3.3), encoded by Lelliottia_amnigena_S4_bc4__testmultiplegenomes.RAST.CDS.1839.
- N-acetyl-D-mannosamine + ATP -> N-acetyl-D-mannosamine 6-phosphate(2-) + ADP + proton in the cytosol. N-Acetyl-D-Mannosamine Kinase (EC 2.7.1.60), encoded by Lelliottia_amnigena_S4_bc4__testmultiplegenomes.RAST.CDS.1837.
- N-acetyl-D-mannosamine 6-phosphate(2-) <-> N-acetyl-D-glucosamine 6-phosphate(2-) in the cytosol. N-acetylmannosamine 6-phosphate epimerase (EC 5.1.3.9), encoded by Lelliottia_amnigena_S4_bc4__testmultiplegenomes.RAST.CDS.1385.
- N-acetyl-D-glucosamine 6-phosphate(2-) + Water -> Acetate + D-Glucosamine 6-phosphate in the cytosol. N-Acetylglucosamine-6-Phosphate Deacetylase (EC 3.5.1.25), encoded by Lelliottia_amnigena_S4_bc4__testmultiplegenomes.RAST.CDS.3605.
- D-Glucosamine 6-phosphate + Water -> D-Fructose 6-phosphate + Ammonium in the cytosol. Glucosamine-6-Phosphate Deaminase (EC 3.5.99.6), encoded by Lelliottia_amnigena_S4_bc4__testmultiplegenomes.RAST.CDS.3606.
- D-Fructose 6-phosphate + L-glutamine -> D-Glucosamine 6-phosphate + L-glutamate in the cytosol. Glutamine-Fructose-6-Phosphate Transaminase (EC 2.6.1.16), encoded by Lelliottia_amnigena_S4_bc4__testmultiplegenomes.RAST.CDS.2374.
- Water + UDP-N-acetyl-alpha-D-glucosamine(2-) <-> N-acetyl-D-mannosamine + proton + UDP in the cytosol. UDP-N-acetyl-D-glucosamine 2-epimerase (Hydrolysis) (EC 3.2.1.183, 5.1.3.14, 5.1.3.7), encoded by Lelliottia_amnigena_S4_bc4__testmultiplegenomes.RAST.CDS.2212.
- N-Acetyl-D-galactosamine 6-phosphate + Water -> Acetate + D-galactosamine-6-phosphate in the cytosol. N-acetylgalactosamine-6-phosphate amidohydrolase, encoded by Lelliottia_amnigena_S4_bc4__testmultiplegenomes.RAST.CDS.3605.
- D-galactosamine-6-phosphate + Water -> Ammonium + D-Tagatose 6-phosphate in the cytosol. Galactosamine-6-phosphate deaminase, encoded by Lelliottia_amnigena_S4_bc4__testmultiplegenomes.RAST.CDS.1757.
- N,N-diacetylchitobiose + Water <-> 2 N-acetyl-D-glucosamine in the cytosol. Hexosaminidase (EC 3.2.1.52), encoded by Lelliottia_amnigena_S4_bc4__testmultiplegenomes.RAST.CDS.4026 or Lelliottia_amnigena_S4_bc4__testmultiplegenomes.RAST.CDS.2880.
- N-acetyl-D-glucosamine + ATP -> N-acetyl-D-glucosamine 6-phosphate(2-) + ADP + proton in the cytosol. N-Acetylglucosamine Kinase (EC 2.7.1.59), encoded by Lelliottia_amnigena_S4_bc4__testmultiplegenomes.RAST.CDS.4041.
- N-Acetyl-D-glucosamine 1-phosphate + proton + UTP -> Diphosphate + UDP-N-acetyl-alpha-D-glucosamine(2-) in the cytosol. UDP-N-Acetylglucosamine Diphosphorylase (EC 2.7.7.23), encoded by Lelliottia_amnigena_S4_bc4__testmultiplegenomes.RAST.CDS.2373 and Lelliottia_amnigena_S4_bc4__testmultiplegenomes.RAST.CDS.2373.
- UDP-N-acetyl-alpha-D-glucosamine(2-) <-> UDP-N-acetyl-D-mannosamine in the cytosol. UDP-N-acetylglucosamine 2-epimerase (EC 5.1.3.14), encoded by Lelliottia_amnigena_S4_bc4__testmultiplegenomes.RAST.CDS.2212.
- Water + 2 Nicotinamide adenine dinucleotide + UDP-N-acetyl-D-mannosamine -> 3 proton + 2 Nicotinamide adenine dinucleotide - reduced + UDP-N-acetyl-D-mannosaminouronate in the cytosol. UDP-N-acetyl-D-mannosamine oxidoreductase (EC 1.1.1.336), encoded by Lelliottia_amnigena_S4_bc4__testmultiplegenomes.RAST.CDS.2211.
- (R)-3-Hydroxytetradecanoyl-[acyl-carrier protein] + UDP-N-acetyl-alpha-D-glucosamine(2-) <-> acyl carrier protein + UDP-3-O-(3-hydroxytetradecanoyl)-N-acetylglucosamine in the cytosol. UDP-N-acetylglucosamine acyltransferase (EC 2.3.1.129), encoded by Lelliottia_amnigena_S4_bc4__testmultiplegenomes.RAST.CDS.3191 or Lelliottia_amnigena_S4_bc4__testmultiplegenomes.RAST.CDS.4010.
- Phosphoenolpyruvate + UDP-N-acetyl-alpha-D-glucosamine(2-) <-> hydrogenphosphate + UDP-N-acetyl-3-O-(1-carboxyvinyl)-D-glucosamine in the cytosol. UDP-N-acetylglucosamine 1-carboxyvinyltransferase (EC 2.5.1.7), encoded by Lelliottia_amnigena_S4_bc4__testmultiplegenomes.RAST.CDS.1801.